Inositol phosphate metabolism in Tetragenococcus koreensis KCTC 3924
Subsystem of AGORA2 Tetragenococcus koreensis KCTC 3924, a genome-scale metabolic model of Tetragenococcus koreensis KCTC 3924, version 2.01. It holds 4 reactions and 2 genes.

1. Myo-Inositol 1-Phosphatase (MI1PP), EC 3.1.3.25
   Water + 1D-myo-inositol 1-phosphate(2-) -> myo-inositol + hydrogenphosphate  (cytosol)
   Genes: Tetragenococcus_koreensis_KCTC_3924__.RAST.CDS.773

2. inositol 2 dehydrogenase (INS2D), EC 1.1.1.18
   myo-inositol + Nicotinamide adenine dinucleotide -> 2-Inosose + proton + Nicotinamide adenine dinucleotide - reduced  (cytosol)
   Genes: Tetragenococcus_koreensis_KCTC_3924__.RAST.CDS.427

3. Myo-Inositol 3-Phosphatase (MI3PP), EC 3.1.3.25
   Water + 1D-myo-inositol 3-phosphate(2-) -> myo-inositol + hydrogenphosphate  (cytosol)
   Genes: Tetragenococcus_koreensis_KCTC_3924__.RAST.CDS.773

4. Myo-Inositol 4-Phosphatase (MI4PP), EC 3.1.3.25
   Water + 1D-myo-inositol 4-phosphate(2-) -> myo-inositol + hydrogenphosphate  (cytosol)
   Genes: Tetragenococcus_koreensis_KCTC_3924__.RAST.CDS.773